Organism: Solanum lycopersicum
Source: MapMan bin assignment (PLAZA 5.0)

Genes assigned to this bin (1):
- LOC101257580 (pescadillo homolog)

MapMan bin: Protein biosynthesis > ribosome biogenesis > large ribosomal subunit (LSU) > LSU processome > pre-60S ribosomal subunit nuclear assembly > PES-BOP1-WDR12 (PeBoW) complex > component PES
Identifier: 17.1.2.2.1.10.1
Parent bin: Protein biosynthesis > ribosome biogenesis > large ribosomal subunit (LSU) > LSU processome > pre-60S ribosomal subunit nuclear assembly > PES-BOP1-WDR12 (PeBoW) complex
